Pathway: Carbon fixation in photosynthetic organisms - Anabaena cylindrica
KEGG pathway acy00710
Organism: Anabaena cylindrica (Prokaryotes > Bacteria > Cyanobacteriota > Anabaena)
Derived from the reference map by orthology, which does not show that the pathway is active here.
Class: Metabolism > Energy metabolism

## Reductive pentose phosphate cycle (Calvin cycle) (module M00165, partly present)
(1) CO2 + D-Ribulose 1,5-bisphosphate => 3-Phospho-D-glycerate. D-Ribulose 1,5-bisphosphate + CO2 + H2O <=> 2 3-Phospho-D-glycerate (R00024, EC 4.1.1.39). Catalysed by ribulose-bisphosphate carboxylase large chain: Anacy_0029; ribulose-bisphosphate carboxylase small chain: Anacy_0031.
(2) 3-Phospho-D-glycerate => 3-Phospho-D-glyceroyl phosphate. ATP + 3-Phospho-D-glycerate <=> ADP + 3-Phospho-D-glyceroyl phosphate (R01512, EC 2.7.2.3). Catalysed by phosphoglycerate kinase: Anacy_5268.
(3) 3-Phospho-D-glyceroyl phosphate => D-Glyceraldehyde 3-phosphate. D-Glyceraldehyde 3-phosphate + Orthophosphate + NAD+ <=> 3-Phospho-D-glyceroyl phosphate + NADH + H+ (R01061, EC 1.2.1.12, 1.2.1.59). Catalysed by glyceraldehyde 3-phosphate dehydrogenase (phosphorylating): Anacy_0503; glyceraldehyde-3-phosphate dehydrogenase (NAD(P)+) (phosphorylating): Anacy_0265. Alternatively: D-Glyceraldehyde 3-phosphate + Orthophosphate + NADP+ <=> 3-Phospho-D-glyceroyl phosphate + NADPH + H+ (R01063, EC 1.2.1.59). Catalysed by glyceraldehyde-3-phosphate dehydrogenase (NAD(P)+) (phosphorylating): Anacy_0265.
(4) D-Glyceraldehyde 3-phosphate <=> Glycerone phosphate (R01015, EC 5.3.1.1). Catalysed by triosephosphate isomerase (TIM): Anacy_2553.
(5) D-Glyceraldehyde 3-phosphate + Glycerone phosphate => D-Fructose 1,6-bisphosphate. D-Fructose 1,6-bisphosphate <=> Glycerone phosphate + D-Glyceraldehyde 3-phosphate (R01068, EC 4.1.2.13). Catalysed by fructose-bisphosphate aldolase, class II: Anacy_5396; fructose-bisphosphate aldolase, class I: Anacy_3596.
(6) D-Fructose 1,6-bisphosphate => D-Fructose 6-phosphate. D-Fructose 1,6-bisphosphate + H2O <=> D-Fructose 6-phosphate + Orthophosphate (R00762, EC 3.1.3.11). Catalysed by fructose-1,6-bisphosphatase I: Anacy_1022; fructose-1,6-bisphosphatase II / sedoheptulose-1,7-bisphosphatase: Anacy_2453.
(7) D-Fructose 6-phosphate + D-Glyceraldehyde 3-phosphate <=> D-Erythrose 4-phosphate + D-Xylulose 5-phosphate (R01067, EC 2.2.1.1). Catalysed by transketolase: Anacy_4172, Anacy_1061.
(8) D-Erythrose 4-phosphate + Glycerone phosphate => Sedoheptulose 1,7-bisphosphate. Sedoheptulose 1,7-bisphosphate <=> Glycerone phosphate + D-Erythrose 4-phosphate (R01829, EC 4.1.2.13). Catalysed by fructose-bisphosphate aldolase, class II: Anacy_5396; fructose-bisphosphate aldolase, class I: Anacy_3596.
(9) From the product of step 7: D-Erythrose 4-phosphate + D-Fructose 6-phosphate => Sedoheptulose 7-phosphate + D-Glyceraldehyde 3-phosphate. Sedoheptulose 7-phosphate + D-Glyceraldehyde 3-phosphate <=> D-Erythrose 4-phosphate + D-Fructose 6-phosphate (R08575, EC 2.2.1.2). Catalysed by transaldolase: Anacy_0501, Anacy_1023.
(10) From the product of step 8: Sedoheptulose 1,7-bisphosphate => Sedoheptulose 7-phosphate. Sedoheptulose 1,7-bisphosphate + H2O <=> Sedoheptulose 7-phosphate + Orthophosphate (R01845, EC 3.1.3.11, 3.1.3.37). Catalysed by fructose-1,6-bisphosphatase II / sedoheptulose-1,7-bisphosphatase: Anacy_2453.
(11) Sedoheptulose 7-phosphate + D-Glyceraldehyde 3-phosphate <=> D-Ribose 5-phosphate + D-Xylulose 5-phosphate (R01641, EC 2.2.1.1). Catalysed by transketolase: Anacy_4172, Anacy_1061.
(12) D-Ribose 5-phosphate => D-Ribulose 5-phosphate. Reaction R01056. No gene is listed for this step.
(13) From the product of step 11: D-Xylulose 5-phosphate => D-Ribulose 5-phosphate. D-Ribulose 5-phosphate <=> D-Xylulose 5-phosphate (R01529, EC 5.1.3.1). Catalysed by ribulose-phosphate 3-epimerase: Anacy_1657.
(14) D-Ribulose 5-phosphate => D-Ribulose 1,5-bisphosphate. ATP + D-Ribulose 5-phosphate <=> ADP + D-Ribulose 1,5-bisphosphate (R01523, EC 2.7.1.19). Catalysed by phosphoribulokinase: Anacy_2366, Anacy_1919.

## Further reactions
* Phosphoenolpyruvate => Oxaloacetate. Orthophosphate + Oxaloacetate <=> H2O + Phosphoenolpyruvate + CO2 (R00345, EC 4.1.1.31). Catalysed by phosphoenolpyruvate carboxylase: Anacy_0961.

## Other genes on the map
* Anacy_4491: Ribose-5-phosphate isomerase
